MapMan bin: Photosynthesis > photophosphorylation > photosystem II > assembly > psbA-translation activator (HCF173)
Species: Brassica napus
Database: MapMan bin assignment (PLAZA 5.0)
Identifier: 1.1.1.3.19
Parent bin: Photosynthesis > photophosphorylation > photosystem II > assembly

Genes assigned to this bin (2):
- C05p14990
- A06p12690
